Photosynthesis > photophosphorylation > chlororespiration > NADH dehydrogenase-like (NDH) complex > assembly and maintenance > assembly factor (CRR1)
Glycine max, MapMan bin assignment (PLAZA 5.0)

Identifier: 1.1.8.1.6.3
Parent bin: Photosynthesis > photophosphorylation > chlororespiration > NADH dehydrogenase-like (NDH) complex > assembly and maintenance

Genes assigned to this bin (2):
- LOC100782083 (dihydrodipicolinate reductase-like protein CRR1, chloroplastic)
- LOC100795988 (dihydrodipicolinate reductase-like protein CRR1, chloroplastic)
